Urate degradation in Paenacidovorax monticola

Class: Purine metabolism. Proteins placed by automatic annotation (unreviewed entries).

Sub-pathway: (S)-allantoin from urate
Step 3 of 3: 2-oxo-4-hydroxy-4-carboxy-5-ureidoimidazoline decarboxylase (EC 4.1.1.97). Genes: uraD (H9L24_10370, A0A7H0HKM7)
  5-hydroxy-2-oxo-4-ureido-2,5-dihydro-1H-imidazole-5-carboxylate + H(+) = (S)-allantoin + CO2 [RHEA:26301]

Not placed at a step:
Other members. Genes: uraD (H9L24_20690, A0A7H0HFA5)
